Tetrahydrofolate interconversion in Vibrio azureus NBRC 104587

Class: One-carbon metabolism. Proteins placed by automatic annotation (unreviewed entries).

Member: glycine hydroxymethyltransferase (EC 2.1.2.1). Genes: glyA (VAZ01S_055_00160, U3ASZ9), glyA (VAZ01S_115_00020, U3AXU0)
  (6R)-5,10-methylene-5,6,7,8-tetrahydrofolate + glycine + H2O = (6S)-5,6,7,8-tetrahydrofolate + L-serine [RHEA:15481]
Member: methylenetetrahydrofolate reductase (NADH) (EC 1.5.1.54); methylenetetrahydrofolate reductase [NAD(P)H] (EC 1.5.1.20). Genes: metF (VAZ01S_057_00410, U3AAP3)
  (6S)-5-methyl-5,6,7,8-tetrahydrofolate + NAD(+) = (6R)-5,10-methylene-5,6,7,8-tetrahydrofolate + NADH + H(+) [RHEA:19821]
Member: formate--tetrahydrofolate ligase (EC 6.3.4.3). Genes: fhs (VAZ01S_055_00310, U3AT16)
  (6S)-5,6,7,8-tetrahydrofolate + formate + ATP = (6R)-10-formyltetrahydrofolate + ADP + phosphate [RHEA:20221]
Member: methenyltetrahydrofolate cyclohydrolase (EC 3.5.4.9); methylenetetrahydrofolate dehydrogenase (NADP(+)) (EC 1.5.1.5). Genes: folD (VAZ01S_032_00600, U3A7J5)
  (6R)-5,10-methenyltetrahydrofolate + H2O = (6R)-10-formyltetrahydrofolate + H(+) [RHEA:23700]
  (6R)-5,10-methylene-5,6,7,8-tetrahydrofolate + NADP(+) = (6R)-5,10-methenyltetrahydrofolate + NADPH [RHEA:22812]
